TCA cycle II (plants and fungi)

Organism: Phaseolus vulgaris
Source: CommonbeanCyc enzyme list, placed on PMN pathways by enzyme name (computationally predicted pathway/genome database)

Identifier: PWY-5690
Synonyms: TCA cycle -- aerobic respiration; tricarboxylic acid cycle; citric acid cycle; Szent-Gyorgyi-Krebs cycle; Krebs cycle
Pathway class: TCA cycle
Part of: superpathway of cytosolic glycolysis (plants), pyruvate dehydrogenase and TCA cycle
Evidence in the reference record: computational

Summary (from the reference record of this pathway):
One of the main differences between the eukaryotic TCA cycle (described in this pathway) and the prokaryotic TCA cycle I (prokaryotic) is that the later contains an alternative route between (S)-malate and oxaloacetate, catalyzed by the enzyme malate:quinone oxidoreductase (EC 1.1.99.16). That enzyme is found in some bacteria, but is absence from most eukaryotes, in which the reaction is catalyzed only by the mitochondrial malate dehydrogenase (EC 1.1.1.37). Another difference concerns the enzyme isocitrate dehydrogenase. Prokaryotes possess only an isocitrate dehydrogenase (NADP-dependent) form, which supports both respiration via the TCA cycle and glutamate biosynthesis for anabolic reactions. Eukaryotes, on the other hand, have two types of the enzyme - NADP-dependent forms (EC 1.1.1.42) and NAD-dependent forms (EC 1.1.1.41). It has been shown that the NADP-dependent enzymes are involved primarily in glutamate biosynthesis, while the NAD-dependent enzymes are involved in respiration [PMID 2198251].

Reaction steps:
1. fumarate + H2O <=> (S)-malate (EC 4.2.1.2; FUMHYDR-RXN)
   enzyme: fumarase C, encoded by Phvul.007G217600, Phvul.007G217700
   follows step 9
2. (S)-malate + NAD+ <=> oxaloacetate + NADH + H+ (EC 1.1.1.37; MALATE-DEH-RXN)
   enzyme: malate dehydrogenase, encoded by Phvul.011G159000, Phvul.002G309600, Phvul.005G166400, Phvul.010G094700, Phvul.010G041000, Phvul.010G055700, Phvul.007G273500, Phvul.007G140600, Phvul.002G216800, Phvul.008G068700, Phvul.010G145500, Phvul.004G170800, Phvul.009G111500, Phvul.003G189700
3. acetyl-CoA + H2O + oxaloacetate => citrate + coenzyme A + H+ (EC 2.3.3.3, 2.3.3.16, 2.3.3.1; CITSYN-RXN)
   enzyme: citrate synthase, encoded by Phvul.006G035500, Phvul.005G041600
4. citrate <=> cis-aconitate + H2O (EC 4.2.1.3; ACONITATEDEHYDR-RXN)
   enzyme: aconitase, encoded by Phvul.002G105000, Phvul.011G103700, Phvul.005G115100
5. cis-aconitate + H2O <=> D-threo-isocitrate (EC 4.2.1.3; ACONITATEHYDR-RXN)
   enzyme: aconitase, encoded by Phvul.002G105000, Phvul.011G103700, Phvul.005G115100
6. NAD+ + D-threo-isocitrate => 2-oxoglutarate + NADH + CO2 (EC 1.1.1.286, 1.1.1.41; ISOCITRATE-DEHYDROGENASE-NAD+-RXN)
   enzyme: isocitrate dehydrogenase, encoded by Phvul.008G291500, Phvul.005G043900, Phvul.002G114600, Phvul.003G268900, Phvul.004G011200, Phvul.008G239900, Phvul.007G150400
7. 2-oxoglutarate + coenzyme A + NAD+ => succinyl-CoA + CO2 + NADH (EC 1.2.1.105; 2OXOGLUTARATEDEH-RXN)
   no enzyme is linked to this step in the database
8. succinyl-CoA + ADP + phosphate <=> succinate + coenzyme A + ATP (EC 6.2.1.5; SUCCCOASYN-RXN)
   enzyme: succinyl-CoA synthetase, encoded by Phvul.007G190800, Phvul.004G139300
9. an electron-transfer quinone + succinate [in] <=> an electron-transfer quinol + fumarate [in] (EC 1.3.5.1; RXN-14971; location: inner membrane (sensu Gram-negative Bacteria))
   enzyme: succinate dehydrogenase, encoded by Phvul.011G103900, Phvul.010G111800, Phvul.009G181300, Phvul.002G029800, Phvul.002G096700, Phvul.007G051600, Phvul.009G149950, Phvul.008G145726, Phvul.009G182700, Phvul.001G020600, Phvul.003G253200, Phvul.008G036400

Genes (42): Phvul.007G217600, Phvul.007G217700, Phvul.011G159000, Phvul.002G309600, Phvul.005G166400, Phvul.010G094700, Phvul.010G041000, Phvul.010G055700, Phvul.007G273500, Phvul.007G140600, Phvul.002G216800, Phvul.008G068700, Phvul.010G145500, Phvul.004G170800, Phvul.009G111500, Phvul.003G189700, Phvul.006G035500, Phvul.005G041600, Phvul.002G105000, Phvul.011G103700, Phvul.005G115100, Phvul.008G291500, Phvul.005G043900, Phvul.002G114600, Phvul.003G268900, Phvul.004G011200, Phvul.008G239900, Phvul.007G150400, Phvul.007G190800, Phvul.004G139300, Phvul.011G103900, Phvul.010G111800, Phvul.009G181300, Phvul.002G029800, Phvul.002G096700, Phvul.007G051600, Phvul.009G149950, Phvul.008G145726, Phvul.009G182700, Phvul.001G020600, Phvul.003G253200, Phvul.008G036400
